Organism: Microcaecilia unicolor. Proteins placed by automatic annotation (unreviewed entries).

Member: [heparan sulfate]-glucosamine N-sulfotransferase (EC 2.8.2.8). Genes: LOC115462256 (A0A6P7X419), NDST2 (A0A6P7Y340), NDST1 (A0A6P7YTJ0)
  alpha-D-glucosaminyl-[heparan sulfate](n) + 3'-phosphoadenylyl sulfate = N-sulfo-alpha-D-glucosaminyl-[heparan sulfate](n) + adenosine 3',5'-bisphosphate + 2 H(+) [RHEA:21980]
Member: protein xylosyltransferase (EC 2.4.2.26). Genes: XYLT1 (A0A6P7YIW2), XYLT2 (A0A6P7YM40)
  L-seryl-[protein] + UDP-alpha-D-xylose = 3-O-(beta-D-xylosyl)-L-seryl-[protein] + UDP + H(+) [RHEA:50192]
Other members. Genes: NDST4 (A0A6P7WWT9)

Pathway: heparan sulfate biosynthesis (glycan metabolism) in Microcaecilia unicolor.
